Neuroactive ligand-receptor interaction - Vespa velutina (Asian hornet)
KEGG pathway vve04080
Organism: Vespa velutina (Asian hornet) (Eukaryotes > Animals > Insects > Hymenoptera)
Derived from the reference map by orthology, which does not show that the pathway is active here.
Class: Environmental Information Processing > Signaling molecules and interaction

## Interactions and regulation (reference wiring, genes placed by orthology)
Key: -> activation, -| inhibition, => induced expression, =| repressed expression, --- binding, -+- dissociation, ..> indirect effect, -/- lost interaction, ... state change.
Acetylcholine -> mAChR-A/mAChR-B
Dopamine -> Dop1/Dop2R/Dop1R2
124947380 [AVP] -> AkhR
Calcitonin -> Dh31-R
124951326 [LYPD6B] -> 124949108 [CHRNA2]
N-Acetylaspartylglutamate -> Nmdar1/Nmdar2/124946711 [GRIN3A]
4-Aminobutanoate -> Grd group (Grd, Rdl, Lcch3, 124954138 [GABRA])
Acetylcholine -> 124949108 [CHRNA2]
Serotonin -> 5-HT1 group (5-HT1, 5-HT2A, 5-HT2B, 5-HT7)
L-Glutamate -> GluRIB group (GluRIB, Nmdar1, Nmdar2, 124946711 [GRIN3A])
L-Aspartate -> GluRIB group
L-Cysteate -> GluRIB group
L-Homocysteic acid -> GluRIB group
Prostaglandin E2 -> 124950107 [PTGER4]
Porphyrin -> Tspo
L-Glutamate/L-Aspartate/L-Cysteate -> mGluR/124955706 [GRM8]
Adenosine -> 124953899 [ADORA2A]
4-Aminobutanoate -> GABA-B-R3/GABA-B-R2/GABA-B-R1
Progesterone -> MSBP
Progesterone -> MSBP

## Genes
mAChR-A (124951460): muscarinic acetylcholine receptor DM1 isoform X1 [K04131]
mAChR-B (124946439): muscarinic acetylcholine receptor gar-2 isoform X1 [K04131]
Dop1 (124951757): D(1)-like dopamine receptor isoform X1 [K04144]
Dop2R (124956812): dopamine D2-like receptor isoform X1 [K04145]
Dop1R2 (124955614): dopamine receptor 2 isoform X1 [K04148]
5-HT1 (124950577): 5-hydroxytryptamine receptor 2A isoform X1 [K04153]
5-HT2A (124951395): 5-hydroxytryptamine receptor 2A isoform X1 [K04157]
5-HT2B (124948143): dopamine receptor 2 isoform X1 [K04157]
5-HT7 (124949603): 5-hydroxytryptamine receptor 1-like isoform X1 [K04163]
ETHR (124955909): growth hormone secretagogue receptor type 1 isoform X1 [K04284]
124948580: pyrokinin-1 receptor-like [K05052]
124949830: uncharacterized protein LOC124949830 [K05052]
124953223: neuropeptide SIFamide receptor-like [K08375]
124947302: free fatty acid receptor 4-like isoform X1 [K08375]
CCAP-R (124956243): cardioacceleratory peptide receptor-like isoform X1 [K08376]
124952848: probable G-protein coupled receptor B0563.6 isoform X1 [K04211]
124951768: orexin/Hypocretin receptor type 1-like isoform X1 [K04239]
124951538: tachykinin-like peptides receptor 86C [K04224]
124953561: LOW QUALITY PROTEIN: tachykinin-like peptides receptor 99D [K04224]
124947380: neurophysin 1-like [K05242]
AkhR (124953825): vasopressin V1a receptor-like [K04226]
124951473: trypsin-1-like [K01312; EC 3.4.21.4]
124951474: trypsin-2-like [K01312; EC 3.4.21.4]
124951475: trypsin-7-like [K01312; EC 3.4.21.4]
124946819: chymotrypsin-2 [K01312; EC 3.4.21.4]
124948949: chymotrypsin-2-like [K01312; EC 3.4.21.4]
124950737: chymotrypsin-2-like [K01312; EC 3.4.21.4]
124957805: trypsin-2-like [K01312; EC 3.4.21.4]
124950107: prostaglandin E2 receptor EP2 subtype isoform X1 [K04261]
124953899: 5-hydroxytryptamine receptor 1D-like isoform X1 [K04266]
Crzr (124949242): gonadotropin-releasing hormone receptor isoform X1 [K04280]
AkhR (124956141): adipokinetic hormone/corazonin-related peptide receptor variant I isoform X1 [K04280]
Dh31-R (124955383): calcitonin receptor isoform X1 [K04577]
Dh44-R1 (124948317): diuretic hormone receptor-like isoform X1 [K04578]
124949971: parathyroid hormone/parathyroid hormone-related peptide receptor-like isoform X1 [K04585]
124957794: secretin receptor-like isoform X1 [K04585]
mGluR (124952606): LOW QUALITY PROTEIN: metabotropic glutamate receptor-like [K04606]
124955706: metabotropic glutamate receptor 7-like isoform X1 [K04610]
GABA-B-R3 (124952827): gamma-aminobutyric acid type B receptor subunit 2 isoform X1 [K04615]
GABA-B-R2 (124949367): gamma-aminobutyric acid type B receptor subunit 2 isoform X1 [K04615]
GABA-B-R1 (124950057): gamma-aminobutyric acid type B receptor subunit 1 isoform X1 [K04615]
Nmdar1 (124953175): glutamate [NMDA] receptor subunit 1 isoform X1 [K05208]
Nmdar2 (124949580): glutamate receptor ionotropic, NMDA 2B isoform X1 [K05210]
124946711: uncharacterized protein LOC124946711 isoform X1 [K05213]
124954138: gamma-aminobutyric acid receptor subunit alpha-1 isoform X1 [K05175]
Grd (124955599): gamma-aminobutyric acid receptor alpha-like isoform X1 [K05175]
Rdl (124954075): gamma-aminobutyric acid receptor subunit beta isoform X1 [K05181]
Lcch3 (124954157): gamma-aminobutyric acid receptor subunit beta-like isoform X1 [K05181]
124951326: ly6/PLAUR domain-containing protein 6B-like isoform X1 [K25368]
124949108: neuronal acetylcholine receptor subunit alpha-2-like isoform X1 [K04804]
GluRIB (124954070): glutamate receptor 1 isoform X1 [K05199]
Tspo (124952360): translocator protein [K05770]
MSBP (124957403): membrane-associated progesterone receptor component 1-like [K17278]
